# Cul2
Organism: Mus musculus (translated from human by orthology)
Evidence: text mining, prediction, high-throughput screens or automatic expansion of pathway diagrams; not curated as such by hand
Identifier: Q9D4H8
Protein name: Cullin-2

Text-mined or predicted regulation:
Arnt (Aryl hydrocarbon receptor nuclear translocator) induces transcription of Cul2 [ExTRI; PMID 18372249]
Transcription factors without a cited paper, each regulates transcription of Cul2: Cebpa, Ets1, Fos, Foxa1, Gata2, Gata3, Hnf4a, Sox2, Tfap2c [PAZAR, DoRothEA confidence D]; Cebpb [ENCODE-proximal]; Ctcf, Stat1 [ARACNe-GTEx, PAZAR, DoRothEA confidence D]